Polycomb repressive complex - Bombus terrestris (buff-tailed bumblebee)
KEGG pathway bter03083
Organism: Bombus terrestris (buff-tailed bumblebee) (Eukaryotes > Animals > Insects > Hymenoptera)
Derived from the reference map by orthology, which does not show that the pathway is active here.
Class: Genetic Information Processing > Chromosome

[Genes]
  E(z) (100647736): LOW QUALITY PROTEIN: histone-lysine N-methyltransferase E(z) [K11430; EC 2.1.1.356]
  105665624: polycomb protein EED-like [K11462]
  Su(z)12 (100651355): polycomb protein suz12-B isoform X1 [K11463]
  Caf1-55 (100651191): probable histone-binding protein Caf1 [K10752]
  Pcl (100651215): polycomb protein Pcl [K11485]
  jing (100651060): uncharacterized protein LOC100651060 [K17452]
  Jarid2 (100643807): protein Jumonji [K11478]
  calypso (100651962): ubiquitin carboxyl-terminal hydrolase calypso isoform X2 [K08588; EC 3.4.19.12]
  Asx (100642532): polycomb protein Asx isoform X2 [K11471]
  sxc (100650322): UDP-N-acetylglucosamine--peptide N-acetylglucosaminyltransferase 110 kDa subunit isoform X1 [K09667; EC 2.4.1.255]
  Hcf (100650355): host cell factor [K14966]
  100648336: transcriptional repressor protein YY1 isoform X2 [K09201]
  100646174: nuclear receptor coactivator 6 isoform X2 [K23219]
  FoxK (100646635): forkhead box protein K1 [K09404]
  Sce (100648881): E3 ubiquitin-protein ligase RING1 [K10695; EC 2.3.2.27]
  100648837: polycomb group protein Psc isoform X1 [K11459]
  100649569: polycomb group protein Pc [K11455]
  100651592: polyhomeotic-like protein 2 isoform X1 [K11456]
  Scm (100644193): polycomb protein Scm isoform X1 [K11461]
  100642969: polycomb protein Sfmbt isoform X3 [K26269]
  aurB (100651048): aurora kinase B [K11479; EC 2.7.11.1]
  eff (100644959): ubiquitin-conjugating enzyme E2-17 kDa [K06689; EC 2.3.2.23]
  Usp16-45 (100646886): ubiquitin carboxyl-terminal hydrolase 16 isoform X1 [K11844; EC 3.4.19.12]
  RYBP (100643904): YY1-associated factor 2 [K11468]
  100650431: LOW QUALITY PROTEIN: jmjC domain-containing histone demethylation protein 1 [K10276; EC 1.14.11.27]
  SkpA (100651427): S-phase kinase-associated protein 1 [K03094]
  Usp7 (100650609): ubiquitin carboxyl-terminal hydrolase 7 isoform X1 [K11838; EC 3.4.19.12]
  l(3)73Ah (100644745): polycomb group RING finger protein 3 [K11488]
  CkIIbeta (100644006): casein kinase II subunit beta isoform X3 [K03115]
  wap (100646684): DDB1- and CUL4-associated factor 7 [K11805]
  100649234: testis-expressed protein 10 isoform X1 [K14827]
  100650829: LOW QUALITY PROTEIN: histone acetyltransferase p300 [K04498; EC 2.3.1.48]
  Dp (100648044): transcription factor Dp-1 [K04683]
  Max (100644947): protein max [K04453]
  100645144: protein max [K04453]
  l(3)mbt (100648408): lethal(3)malignant brain tumor-like protein 3 isoform X3 [K24387]
  wds (100642280): protein will die slowly [K14963]
  HDAC1 (100642763): histone deacetylase Rpd3 [K06067; EC 3.5.1.98]
